Organism: Streptomyces davaonensis JCM 4913. Proteins placed by automatic annotation (unreviewed entries).

Sub-pathway: sulfite from sulfate
Step 2 of 3: adenylyl-sulfate kinase (EC 2.7.1.25). Genes: cysC (BN159_2226, K4R0H6), cysC2 (BN159_2444, K4R0J5), cysC (BN159_5915, K4RBR7)
  adenosine 5'-phosphosulfate + ATP = 3'-phosphoadenylyl sulfate + ADP + H(+) [RHEA:24152]

Pathway: hydrogen sulfide biosynthesis (sulfur metabolism) in Streptomyces davaonensis JCM 4913.
